A KEGG organism pathway
Organism: Arthrobacter agilis (Prokaryotes > Bacteria > Actinomycetota > Arthrobacter)
The steps and any description are KEGG's general ones. This genome's genes are matched to them by orthology.
Only part of this genome's gene assignments is listed here.

Genes
  folA (NCTC2676_1_02374): Dihydrofolate reductase [K00287; EC 1.5.1.3]
  thyA (NCTC2676_1_02373): Thymidylate synthase [K00560; EC 2.1.1.45]
  glyA1 (NCTC2676_1_00705): Pyridoxal-phosphate-dependent serine hydroxymethyltransferase 1 [K00600; EC 2.1.2.1]
  ygfA (NCTC2676_1_02179): 5-formyltetrahydrofolate cyclo-ligase family protein [K01934; EC 6.3.3.2]

The pathway described above: Folate transport and metabolism - Arthrobacter agilis
KEGG pathway aagi04981
Class: Organismal Systems > Digestive system
